DNA replication in Streptomyces botrytidirepellens

Class: Genetic information processing. Proteins placed by automatic annotation (unreviewed entries).

Member: ribonucleoside-diphosphate reductase (EC 1.17.4.1). Genes: EEJ42_46790 (A0A3M8SIV4), EEJ42_46785 (A0A3M8SP39)
  a 2'-deoxyribonucleoside 5'-diphosphate + [thioredoxin]-disulfide + H2O = a ribonucleoside 5'-diphosphate + [thioredoxin]-dithiol [RHEA:23252]
